Pathway: Streptomycin biosynthesis - Amycolatopsis sp. YIM 10
KEGG pathway amyy00521
Organism: Amycolatopsis sp. YIM 10 (Prokaryotes > Bacteria > Actinomycetota > Amycolatopsis)
Genes are placed on KEGG's reference pathway by orthology. The organism may not use every step.
Class: Metabolism > Biosynthesis of other secondary metabolites

Streptomycin is an aminocyclitol-aminoglycoside antibiotic produced by Streptomyces griseus. Streptomycin consists of aminocyclitol (streptidine), 6-deoxyhexose (streptose), and N-methyl-L-glucosamine moieties, which are formed by independent biosynthetic pathways. All of the moieties are derived from D-glucose. The streptidine moiety is synthesized via myo-inositol, which is then oxidized at C-1 and transaminated to give scyllo-inosamine. After phosphorylation, the compound is transamidinated by arginine. The same procedure is repeated at the C-3 position. The streptose moiety is made from D-glucose via a dTDP-glucose pathway. The exact biosynthetic route for the N-methyl-L-glucosamine moiety is unknown, though the biosynthetic gene cluster have been proposed.

dTDP-L-Rha biosynthesis, Glc-1P => dTDP-L-Rha (module M00793, complete in this genome):
1) D-Glucose 1-phosphate => dTDP-glucose. dTTP + D-Glucose 1-phosphate <=> Diphosphate + dTDP-glucose (R02328, EC 2.7.7.24). Catalysed by glucose-1-phosphate thymidylyltransferase: rmlA3 (YIM_44825), rmlA1 (YIM_11655), rmlA2 (YIM_22730).
2) dTDP-glucose => dTDP-4-oxo-6-deoxy-D-glucose. dTDP-glucose <=> dTDP-4-oxo-6-deoxy-D-glucose + H2O (R06513, EC 4.2.1.46). Catalysed by dTDP-glucose 4,6-dehydratase: strE (YIM_42635), rfbB (YIM_33480).
3) dTDP-4-oxo-6-deoxy-D-glucose <=> dTDP-4-dehydro-beta-L-rhamnose (R06514, EC 5.1.3.13). Catalysed by dTDP-4-dehydrorhamnose 3,5-epimerase: rmlC2 (YIM_21550).
4) dTDP-4-dehydro-beta-L-rhamnose => dTDP-L-rhamnose. dTDP-L-rhamnose + NADP+ <=> dTDP-4-dehydro-beta-L-rhamnose + NADPH + H+ (R02777, EC 1.1.1.133). Catalysed by dTDP-4-dehydrorhamnose reductase: strL (YIM_42630).

Further reactions:
  D-Glucose 6-phosphate <=> 1D-myo-Inositol 3-phosphate (R07324, EC 5.5.1.4). Catalysed by myo-inositol-1-phosphate synthase: YIM_44330, ino1 (YIM_47850).
  1D-myo-Inositol 3-phosphate => myo-Inositol. 1D-myo-Inositol 3-phosphate + H2O <=> myo-Inositol + Orthophosphate (R01187, EC 3.1.3.25). Catalysed by myo-inositol-1(or 4)-monophosphatase: impA2 (YIM_45150), impA1 (YIM_08795), suhB (YIM_31240).
  myo-Inositol => 2,4,6/3,5-Pentahydroxycyclohexanone. myo-Inositol + NAD+ <=> 2,4,6/3,5-Pentahydroxycyclohexanone + NADH + H+ (R01183, EC 1.1.1.18). Catalysed by myo-inositol 2-dehydrogenase / D-chiro-inositol 1-dehydrogenase: idhA2 (YIM_10550), ligC1 (YIM_09760), iolG (YIM_17520).
  D-Glucose => D-Glucose 6-phosphate. ATP + D-Glucose <=> ADP + D-Glucose 6-phosphate (R00299, EC 2.7.1.2). Catalysed by glucokinase: glkA2 (YIM_14120), glkA1 (YIM_03080).

Modules complete in this genome:
  dTDP-L-Rha biosynthesis, Glc-1P => dTDP-L-Rha (M00793)
